Nonribosomal peptide structures - Candidatus Fluviicola riflensis
KEGG pathway flu01054
Organism: Candidatus Fluviicola riflensis (Prokaryotes > Bacteria > Bacteroidota > Fluviicola)
Projected from a reference pathway through KEGG orthologs, so not all of it need apply to this organism.
Class: Metabolism > Metabolism of terpenoids and polyketides

[Genes]
CHH17_17730: hypothetical protein [K01779; EC 5.1.1.13]
